Fructose and mannose metabolism in unclassified Ruminococcaceae (metagenomic species pangenome msp_0784)
Subsystem of Gut microbiome atlas model msp_0784, a genome-scale metabolic model of unclassified Ruminococcaceae (metagenomic species pangenome msp_0784). It holds 11 reactions.
The model file names no subsystems; reactions are grouped by the subsystem or pathway that their identifiers have in BiGG, VMH, KEGG or MetaCyc, so a group may be only a fragment of its pathway.

1. ATP:D-fructose-1-phosphate 6-phosphotransferase, EC 2.7.1.56
   ATP + D-fructose-1-phosphate -> ADP + D-fructose-1,6-bisphosphate  (cytosol)

2. L-Rhamnose ketol-isomerase, EC 5.3.1.14
   L-Rhamnose <-> L-Rhamnulose  (cytosol)

3. ATP:L-rhamnulose 1-phosphotransferase, EC 2.7.1.5
   ATP + L-Rhamnulose <-> ADP + L-Rhamnulose 1-phosphate  (cytosol)

4. L-Rhamnulose-1-phosphate lactaldehyde-lyase, EC 4.1.2.19
   L-Rhamnulose 1-phosphate <-> Glycerone-phosphate + L-Lactaldehyde  (cytosol)

5. D-Fructose 1-phosphate D-glyceraldehyde-3-phosphate-lyase, EC 4.1.2.13
   D-fructose-1-phosphate -> Glycerone-phosphate + D-Glyceraldehyde  (cytosol)

6. L-Fucose ketol-isomerase, EC 5.3.1.25
   L-Fucose <-> L-Fuculose  (cytosol)

7. ATP:L-fuculose 1-phosphotransferase, EC 2.7.1.51
   ATP + L-Fuculose -> ADP + L-Fuculose1-phosphate  (cytosol)

8. ATP:D-allose 6-phosphotransferase, EC 2.7.1.55
   ATP + D-Allose -> ADP + D-Allose 6-phosphate  (cytosol)

9. Protein-N(pai)-phosphohistidine:sugar N(pai)-phosphotransferase, EC 2.7.1.69
   H+ + D-Mannose + Protein N-pros-phosphohistidine -> D-mannose-6-phosphate + Protein histidine  (cytosol)

10. D-Mannose 6-phosphate 1,6-phosphomutase, EC 5.4.2.8
   D-mannose-6-phosphate <-> D-Mannose1-phosphate  (cytosol)

11. GTP:alpha-D-mannose-1-phosphate guanylyltransferase, EC 2.7.7.13
   GTP + D-Mannose1-phosphate <-> PPi + GDP-mannose  (cytosol)